Pathway: DNA replication - Paracoccus contaminans
KEGG pathway pcon03030
Organism: Paracoccus contaminans (Prokaryotes > Bacteria > Alphaproteobacteria > Paracoccus)
Projected from a reference pathway through KEGG orthologs, so not all of it need apply to this organism.
Class: Genetic Information Processing > Replication and repair

Genes
* B0A89_05760: DNA polymerase III subunit epsilon [K02342; EC 2.7.7.7]
* B0A89_07105: DNA polymerase III subunit alpha [K02337; EC 2.7.7.7]
* B0A89_11275: DNA polymerase III subunit gamma/tau [K02343; EC 2.7.7.7]
* B0A89_00410: DNA polymerase III subunit delta' [K02341; EC 2.7.7.7]
* B0A89_05830: DNA polymerase III subunit delta [K02340; EC 2.7.7.7]
* B0A89_01990: DNA polymerase III subunit chi [K02339; EC 2.7.7.7]
* B0A89_08735: DNA polymerase III subunit beta [K02338; EC 2.7.7.7]
* B0A89_02135: replicative DNA helicase [K02314; EC 5.6.2.3]
* B0A89_01600: DNA primase [K02316; EC 2.7.7.101]
* B0A89_00055: ribonuclease HI [K03469; EC 3.1.26.4]
* B0A89_06810: ribonuclease HII [K03470; EC 3.1.26.4]
* B0A89_09880: DNA polymerase I [K02335; EC 2.7.7.7]
* B0A89_01655: DNA ligase (NAD(+)) LigA [K01972; EC 6.5.1.2]
